Urea cycle in Lactobacillus gasseri ERR1204024
Subsystem of AGORA2 Lactobacillus gasseri ERR1204024, a genome-scale metabolic model of Lactobacillus gasseri ERR1204024, version 2.01. It holds 4 reactions and 1 gene.
Reactions are grouped by the subsystem they have in other AGORA2 strains.

- L-arginine + Water → Ornithine + Urea in the cytoplasm. Arginase (EC 3.5.3.1), no gene assigned.
- proton + Ornithine → Carbon dioxide + Putrescine in the cytoplasm. Ornithine Decarboxylase (EC 4.1.1.17), encoded by ERR1204024.contigs.RAST.CDS.1558.
- S-Adenosylmethioninamine + Putrescine → 5-Methylthioadenosine + proton + Spermidine in the cytoplasm. Spermidine Synthase (EC 2.5.1.16), no gene assigned.
- L-Glutamate 5-semialdehyde → 1-Pyrroline-5-carboxylate + Water + proton in the cytoplasm. L-Glutamate 5-Semialdehyde Dehydratase (Spontaneous), no gene assigned.